Organism: Homo sapiens

Components:
1. MPO (Myeloperoxidase, UniProt P05164)
2. ELANE (Neutrophil elastase, UniProt P08246)
3. CTSG (Cathepsin G, UniProt P08311)
4. ITGAM (Integrin alpha-M, UniProt P11215)
5. ANXA3 (Annexin A3, UniProt P12429)
6. BPI (Bactericidal permeability-increasing protein, UniProt P17213)
7. MMP8 (Neutrophil collagenase, UniProt P22894)
8. PRTN3 (Myeloblastin, UniProt P24158)
9. MNDA (Myeloid cell nuclear differentiation antigen, UniProt P41218)
10. ARHGDIB (Rho GDP-dissociation inhibitor 2, UniProt P52566)
11. SMIM8 (Small integral membrane protein 8, UniProt Q96KF7)
12. EGFL8 (Epidermal growth factor-like protein 8, UniProt Q99944)
13. CYP3A43 (Cytochrome P450 3A43, UniProt Q9HB55)
14. GNG8 (Guanine nucleotide-binding protein G(I)/G(S)/G(O) subunit gamma-8, UniProt Q9UK08)

hu.MAP: huMAP3_10260.1
Evidence: machine learning method evidence used in automatic assertion (ECO:0008004)

Complex: Predicted complex ANXA3-ARHGDIB-BPI-CTSG and others
Complex Portal accession: CPX-10868